Fatty acid biosynthesis in Treponema primitia ZAS-2

Class: Lipid metabolism. Proteins placed by automatic annotation (unreviewed entries).

Member: beta-ketoacyl-[acyl-carrier-protein] synthase III (EC 2.3.1.180). Genes: fabH (TREPR_1280, F5YRF3)
  malonyl-[ACP] + acetyl-CoA + H(+) = 3-oxobutanoyl-[ACP] + CO2 + CoA [RHEA:12080]
Member: 3-oxoacyl-[acyl-carrier-protein] reductase (EC 1.1.1.100). Genes: fabG (TREPR_1278, F5YRF5)
  a (3R)-hydroxyacyl-[ACP] + NADP(+) = a 3-oxoacyl-[ACP] + NADPH + H(+) [RHEA:17397]
Member: beta-ketoacyl-[acyl-carrier-protein] synthase I (EC 2.3.1.41); beta-ketoacyl-[acyl-carrier-protein] synthase II (EC 2.3.1.179). Genes: fabF (TREPR_1277, F5YRF6)
  a fatty acyl-[ACP] + malonyl-[ACP] + H(+) = a 3-oxoacyl-[ACP] + holo-[ACP] + CO2 [RHEA:22836]
  (9Z)-hexadecenoyl-[ACP] + malonyl-[ACP] + H(+) = 3-oxo-(11Z)-octadecenoyl-[ACP] + holo-[ACP] + CO2 [RHEA:55040]
Other members. Genes: acpP (TREPR_2690, F5YR46), TREPR_1271 (F5YRF9)
